superpathway of pyrimidine ribonucleotides de novo biosynthesis

Organism: Boechera stricta
Source: BstrictaCyc enzyme list, placed on PMN pathways by enzyme name (computationally predicted pathway/genome database)

Identifier: PWY0-162
Synonyms: pyrimidine biosynthesis
Pathway class: Pyrimidine Ribonucleotide De Novo Biosynthesis
Part of: superpathway of pyrimidine deoxyribonucleotides de novo biosynthesis
Sub-pathways: UTP and CTP de novo biosynthesis; UMP biosynthesis I
Linked pathways: L-glutamine -> L-glutamine biosynthesis I; L-aspartate -> L-aspartate biosynthesis; CTP -> UTP and CTP dephosphorylation I -> pyrimidine deoxyribonucleotides de novo biosynthesis I
Evidence in the reference record: computational

Summary (from the reference record of this pathway):
General Background Pyrimidine and purine nucleoside triphosphates are the activated precursors of DNA and RNA. The pyrimidine deoxyribonucleoside triphosphates dCTP and dTTP are incorporated into DNA while the ribonucleoside triphosphates CTP and UTP are incorporated into RNA. In addition, their diphosphates form activated derivatives of other molecules, such as UDP-α-D-glucose, CMP-3-deoxy-β-D-manno-octulosonate and dTDP-α-D-fucopyranose, for use in biosynthesis of polysaccharides, glycoproteins and phospholipids [PMID 9576794, 12369616, 16024685, 16669783]. In addition to de novo biosynthesis, salvage pathways reutilize exogenous free bases and nucleosides and some of the resulting pyrimidine nucleotides can enter the de novo biosynthesis pathways (see pyrimidine ribonucleosides salvage I, pyrimidine nucleobases salvage I and pyrimidine deoxyribonucleosides salvage). The de novo biosynthetic pathways consume relatively large amounts of high energy phosphate and reducing power, and thus organisms prefer to use salvage pathways when possible. However, the de novo biosynthetic pathways are necessary when exogenous precursors are limiting. In order to conserve resources, the de novo pathways are regulated both by allosteric enzymes and at the gene expression level. These essential, evolutionarily conserved biosynthetic and salvage pathways are found in both prokaryotes and eukaryotes. The pyrimidine nucleotide de novo biosynthetic pathway derives in part from the central metabolic precursors oxaloacetate and D-ribose 5-phosphate. L-aspartate, a precursor of pyrimidine ribonucleotides, is derived from oxaloacetate, which is generated in the TCA cycle. About This Pathway The de novo biosynthesis of UMP appears to be one of the most ancient biochemical pathways as it is evolutionary conserved in all species. The pathway converts hydrogencarbonate, L-glutamine, L-aspartate and 5-phospho-α-D-ribose 1-diphosphate (PRPP) to UMP (UMP), a pyrimidine nucleotide that can be subsequently converted to all other pyrimidine nucleotides. The enzyme UMP kinase catalyzes the phosphorylation of UMP to form UDP. The eukaryotic enzyme also catalyzes the phosphorylation of CMP to CDP, and was thus named UMP/CMP kinase [PMID 15604701]. The penultimate enzyme in this pathway, nucleoside diphosphate kinase (NDK), catalyzes a reaction in which the terminal phosphate of a nucleoside triphosphate is transferred to a nucleoside diphosphate - in this case, the transfer of a phosphate from the purine ATP to the pyrimidine UDP, forming UTP. The enzyme has a broad substrate specificity, and is involved in the biosynthesis of several nucleoside-triphosphates, including formation of CTP from CDP. Interconversion between thymidine and cytidine nucleotides is possible only at the level of nucleoside triphosphates, by the glutamine (or ammonia)-dependent enzyme CTP synthase.

Steps:
[UMP biosynthesis I]
1. 2 ATP + L-glutamine + hydrogen carbonate + H2O => L-glutamate + carbamoyl phosphate + 2 ADP + phosphate + 2 H+ (EC 6.3.5.5; CARBPSYN-RXN)
   enzyme: carbamoyl phosphate synthetase, encoded by Bostr.19424s0855, Bostr.15697s0285, Bostr.0556s0455, Bostr.30057s0073
2. L-aspartate + carbamoyl phosphate => H+ + N-carbamoyl-L-aspartate + phosphate (EC 2.1.3.2; ASPCARBTRANS-RXN)
   enzyme: aspartate carbamoyltransferase, encoded by Bostr.19424s0623
3. H+ + N-carbamoyl-L-aspartate => (S)-dihydroorotate + H2O (EC 3.5.2.3; DIHYDROOROT-RXN)
   enzyme: dihydroorotase, encoded by Bostr.7867s0081
4. an electron-transfer quinone + (S)-dihydroorotate [in] => an electron-transfer quinol + orotate [in] (EC 1.3.5.2; DIHYDROOROTATE-DEHYDROGENASE-RXN; location: inner membrane (sensu Gram-negative Bacteria))
   enzyme: dihydroorotate dehydrogenase, encoded by Bostr.10199s0108
5. 5-phospho-α-D-ribose 1-diphosphate + orotate => orotidine 5'-phosphate + diphosphate (EC 2.4.2.10; OROPRIBTRANS-RXN)
   enzyme: orotate phosphoribosyltransferase, encoded by Bostr.0697s0058
6. orotidine 5'-phosphate + H+ => UMP + CO2 (EC 4.1.1.23; OROTPDECARB-RXN)
   enzyme: orotidine-5'-phosphate decarboxylase, encoded by Bostr.0697s0058
[UTP and CTP de novo biosynthesis]
7. ATP + UMP => ADP + UDP (EC 2.7.4.22, 2.7.4.14; RXN-12002)
   enzyme: UMP kinase, encoded by Bostr.19424s0794, Bostr.7867s0335, Bostr.22252s0062, Bostr.13158s0003, Bostr.29827s0177
8. ATP + UDP => ADP + UTP (EC 2.7.4.6; UDPKIN-RXN)
   no enzyme is linked to this step in the database
9. ATP + UTP + L-glutamine + H2O => 2 H+ + ADP + phosphate + CTP + L-glutamate (EC 6.3.4.2; CTPSYN-RXN)
   enzyme: CTP synthetase, encoded by Bostr.16335s0043, Bostr.15697s0385, Bostr.0556s0152, Bostr.30275s0065, Bostr.28243s0035, Bostr.28243s0031, Bostr.23794s0615, Bostr.3640s0040, Bostr.10689s0009

Genes (22): Bostr.19424s0855, Bostr.15697s0285, Bostr.0556s0455, Bostr.30057s0073, Bostr.19424s0623, Bostr.7867s0081, Bostr.10199s0108, Bostr.0697s0058, Bostr.19424s0794, Bostr.7867s0335, Bostr.22252s0062, Bostr.13158s0003, Bostr.29827s0177, Bostr.16335s0043, Bostr.15697s0385, Bostr.0556s0152, Bostr.30275s0065, Bostr.28243s0035, Bostr.28243s0031, Bostr.23794s0615, Bostr.3640s0040, Bostr.10689s0009
